Carbohydrate-active enzymes of one genome, by CAZy family (locus or protein name [GenBank protein]).
Glycoside Hydrolases (GH) in 22 proteins; GlycosylTransferases (GT) in 26 proteins; Carbohydrate Esterases (CE) in 3 proteins; Auxiliary Activitys (AA) in 1 proteins; Carbohydrate-Binding Modules (CBM) in 9 proteins

GH3
  FLM55_01180 [QLE78424.1]
  FLM55_08330 [QLE79740.1]
GH18
  FLM55_09350 [QLE79924.1]
GH18+CBM5+CBM5+CBM5
  FLM55_03480 [QLE79964.1]
GH18+CBM73
  FLM55_06075 [QLE79324.1]
GH23
  FLM55_08335 [QLE79741.1]
GH31
  FLM55_03905 [QLE78927.1]
  FLM55_07260 [QLE79546.1]
GH32
  FLM55_00030 [QLE78210.1]
GH36
  FLM55_03745 [QLE78899.1]
GH37
  FLM55_05135 [QLE79154.1]
GH42
  FLM55_03740 [QLE78898.1]
GH73
  FLM55_01245 [QLE78437.1]
GH77
  FLM55_01065 (MalQ) [QLE78402.1]
GH102
  FLM55_01985 [QLE78574.1]
GHnc
  FLM55_09210 [QLE79899.1]
  FLM55_00400 [QLE78278.1]
GT2
  FLM55_03275 [QLE78812.1]
  FLM55_04280 [QLE78992.1]
  FLM55_03830 [QLE79970.1]
  FLM55_02895 [QLE78744.1]
  FLM55_03260 [QLE78809.1]
  FLM55_03235 [QLE78804.1]
  FLM55_03300 [QLE78817.1]
  FLM55_02745 [QLE78718.1]
  FLM55_03345 [QLE78826.1]
  FLM55_03215 [QLE78801.1]
  FLM55_03230 [QLE79963.1]
GT4
  FLM55_03270 [QLE78811.1]
  FLM55_03225 [QLE78803.1]
  FLM55_01690 [QLE78519.1]
  FLM55_01680 [QLE79945.1]
  FLM55_01645 [QLE78512.1]
  FLM55_03220 [QLE78802.1]
  FLM55_02620 [QLE78694.1]
GT5
  FLM55_01075 (GlgA) [QLE78404.1]
GT8
  FLM55_04035 (fragment) [QLE78950.1]
GT19
  FLM55_07170 (LpxB) [QLE79529.1]
GT28
  FLM55_08625 (MurG) [QLE79789.1]
GT30
  FLM55_07205 [QLE79535.1]
GT35
  FLM55_01070 [QLE78403.1]
GT119
  FLM55_08075 (FtsW) [QLE79691.1]
GTnc
  FLM55_02635 [QLE78697.1]
CE6
  FLM55_04695 [QLE79071.1]
CE9
  FLM55_01465 (NagA) [QLE78480.1]
CE11
  FLM55_05045 (fragment) [QLE79137.1]
AA10+CBM5
  FLM55_08640 [QLE79791.1]
CBM48+GH13
  FLM55_01095 (PulA) [QLE78408.1]
  FLM55_01090 (GlgB) [QLE78407.1]
CBM73+CBM5+GH18
  FLM55_05125 [QLE79152.1]
CBM73+GH18
  FLM55_07780 [QLE79632.1]
CBM73+GH19
  FLM55_08535 [QLE79777.1]

This is Francisella sp. Scap27.